A KEGG organism pathway
Organism: Mycobacterium mantenii (Prokaryotes > Bacteria > Actinomycetota > Mycobacterium)
Genes are placed on KEGG's reference pathway by orthology. The organism may not use every step.

Genes:
  uvrD1 (MMAN_52770): ATP-dependent DNA helicase UvrD1 [K03657; EC 5.6.2.4]
  MMAN_55290: ATP-dependent DNA helicase [K03657; EC 5.6.2.4]
  uvrD2 (MMAN_55330): ATP-dependent DNA helicase UvrD2 [K03657; EC 5.6.2.4]
  xseA (MMAN_54600): exodeoxyribonuclease 7 large subunit [K03601; EC 3.1.11.6]
  MMAN_54590: hypothetical protein [K03602; EC 3.1.11.6]
  MMAN_24100: single-stranded DNA-binding protein [K03111]
  ssb (MMAN_40640): single-stranded DNA-binding protein [K03111]
  dnaE1 (MMAN_07970): DNA-directed DNA polymerase [K02337; EC 2.7.7.7]
  dnaN (MMAN_39940): DNA polymerase III subunit beta [K02338; EC 2.7.7.7]
  dnaX (MMAN_46080): DNA polymerase III subunit gamma/tau [K02343; EC 2.7.7.7]
  MMAN_23350: hypothetical protein [K02340; EC 2.7.7.7]
  MMAN_47230: DNA polymerase [K02341; EC 2.7.7.7]
  MMAN_17220: hypothetical protein [K02342; EC 2.7.7.7]
  dnaQ (MMAN_46180): DNA polymerase III subunit epsilon [K02342; EC 2.7.7.7]
  ligA (MMAN_00970): DNA ligase [K01972; EC 6.5.1.2]

This pathway is Mismatch repair - Mycobacterium mantenii.
KEGG pathway mman03430
Class: Genetic Information Processing > Replication and repair

DNA mismatch repair (MMR) is a highly conserved biological pathway that plays a key role in maintaining genomic stability. MMR corrects DNA mismatches generated during DNA replication, thereby preventing mutations from becoming permanent in dividing cells. MMR also suppresses homologous recombination and was recently shown to play a role in DNA damage signaling. Defects in MMR are associated with genome-wide instability, predisposition to certain types of cancer including HNPCC, resistance to certain chemotherapeutic agents, and abnormalities in meiosis and sterility in mammalian systems. The Escherichia coli MMR pathway has been extensively studied and is well characterized. In E. coli, the mismatch-activated MutS-MutL-ATP complex licenses MutH to incise the nearest unmethylated GATC sequence. UvrD and an exonuclease generate a gap. This gap is filled by pol III and DNA ligase. The GATC sites are then methylated by Dam. Several human MMR proteins have been identified based on their homology to E. coli MMR proteins. These include human homologs of MutS and MutL. Although E. coli MutS and MutL proteins are homodimers, human MutS and MutL homologs are heterodimers. The role of hemimethylated dGATC sites as a signal for strand discrimination is not conserved from E. coli to human. Human MMR is presumed to be nick-directed in vivo, and is thought to discriminate daughter and template strands using a strand-specific nick.
